# Seita.2G279300 targets

Organism: Setaria italica
Source: PlantRegMap
Method: promoter motif matches that lie in conserved elements or pass the FunTFBS conservation filter

Targets with a functional binding site (FunTFBS) (86):
Seita.1G065300 Seita.1G169500 Seita.1G221800 Seita.1G253900 Seita.1G284600 Seita.1G312200 Seita.1G342700 Seita.1G363700 Seita.2G021600 Seita.2G099700 Seita.2G215300 Seita.2G252900 Seita.2G284200 Seita.2G304100 Seita.2G325000 Seita.2G406400 Seita.3G014700 Seita.3G061200 Seita.3G063400 Seita.3G064600 Seita.3G111000 Seita.3G164300 Seita.3G166500 Seita.3G180900 Seita.3G307100
Seita.3G330200 Seita.3G332700 Seita.3G337900 Seita.3G339200 Seita.4G009600 Seita.4G019700 Seita.4G063000 Seita.4G240100 Seita.5G042000 Seita.5G056300 Seita.5G068200 Seita.5G131800 Seita.5G131900 Seita.5G141400 Seita.5G141500 Seita.5G143300 Seita.5G166800 Seita.5G185700 Seita.5G202100 Seita.5G327700 Seita.5G327800 Seita.5G335600 Seita.5G355400 Seita.5G381500 Seita.5G405300
Seita.6G206600 Seita.6G212900 Seita.6G213000 Seita.7G025600 Seita.7G033000 Seita.7G045200 Seita.7G051200 Seita.7G080400 Seita.7G100900 Seita.7G108800 Seita.7G126500 Seita.7G230900 Seita.7G231800 Seita.7G253800 Seita.7G263900 Seita.8G028700 Seita.8G058600 Seita.8G077300 Seita.8G122600 Seita.8G161700 Seita.8G167700 Seita.8G214300 Seita.9G041500 Seita.9G045900 Seita.9G140300
Seita.9G199000 Seita.9G207800 Seita.9G207900 Seita.9G228000 Seita.9G243700 Seita.9G313300 Seita.9G336600 Seita.9G405400 Seita.9G445200 Seita.9G501200 Seita.9G524800

Targets with a motif in a conserved element (195):
Seita.4G221600, Seita.3G294300, Seita.8G124500, Seita.9G108200, Seita.3G017000, Seita.3G251900, Seita.9G557900, Seita.6G051900, Seita.7G075300, Seita.3G202800, Seita.7G187700, Seita.9G114000, Seita.2G445000, Seita.9G366900, Seita.2G311300, Seita.5G398300, Seita.3G404800, Seita.9G094800, Seita.4G015500, Seita.2G110700, Seita.4G248500, Seita.3G237100, Seita.9G398200, Seita.8G049300, Seita.2G183400,
Seita.3G327800, Seita.9G518600, Seita.9G448500, Seita.1G160000, Seita.4G288300, Seita.2G401300, Seita.1G149600, Seita.1G351800, Seita.4G092200, Seita.1G174700, Seita.9G365700, Seita.2G200400, Seita.9G119800, Seita.1G339000, Seita.2G001300, Seita.5G054700, Seita.9G123600, Seita.9G449100, Seita.3G012900, Seita.2G056100, Seita.6G051500, Seita.3G019100, Seita.3G006700, Seita.2G146700, Seita.2G325800,
Seita.1G099000, Seita.7G094100, Seita.4G259900, Seita.5G395400, Seita.7G318000, Seita.7G296900, Seita.6G051800, Seita.1G069500, Seita.5G390600, Seita.5G184000, Seita.3G229400, Seita.8G158300, Seita.4G286200, Seita.6G219000, Seita.3G375800, Seita.1G346600, Seita.3G214700, Seita.5G413400, Seita.5G302200, Seita.3G392200, Seita.2G324900, Seita.7G258800, Seita.5G118100, Seita.2G185300, Seita.4G196500,
Seita.2G254700, Seita.8G152400, Seita.2G395600, Seita.6G238400, Seita.3G192900, Seita.9G517500, Seita.4G220200, Seita.5G073200, Seita.4G098200, Seita.6G084100, Seita.5G048300, Seita.2G326000, Seita.5G281700, Seita.9G571100, Seita.3G059000, Seita.2G346100, Seita.1G352300, Seita.3G275300, Seita.2G357200, Seita.9G466100, Seita.6G079400, Seita.9G081800, Seita.3G254300, Seita.3G051600, Seita.9G193400,
Seita.9G550800, Seita.4G031400, Seita.1G308800, Seita.8G174100, Seita.2G300300, Seita.3G382100, Seita.4G276500, Seita.9G476300, Seita.9G153500, Seita.5G342300, Seita.3G240900, Seita.2G311400, Seita.9G414400, Seita.3G019000, Seita.9G055700, Seita.2G138200, Seita.7G147200, Seita.9G154500, Seita.9G119200, Seita.2G376600, Seita.9G206800, Seita.6G218900, Seita.3G354800, Seita.1G228000, Seita.4G252000,
Seita.4G245300, Seita.9G121500, Seita.4G216600, Seita.3G006600, Seita.7G290700, Seita.4G216500, Seita.6G069100, Seita.1G172500, Seita.7G167200, Seita.7G126300, Seita.9G418200, Seita.6G238500, Seita.5G073800, Seita.9G524900, Seita.5G082600, Seita.3G362500, Seita.4G026700, Seita.3G381600, Seita.3G170200, Seita.9G196000, Seita.9G490500, Seita.1G328500, Seita.8G037500, Seita.2G219800, Seita.4G288100,
Seita.5G222700, Seita.5G258200, Seita.7G268600, Seita.8G143100, Seita.9G075300, Seita.9G456100, Seita.3G211700, Seita.9G201900, Seita.1G333200, Seita.4G196400, Seita.9G380600, Seita.3G112800, Seita.1G315900, Seita.1G002100, Seita.6G021900, Seita.9G053400, Seita.2G367800, Seita.1G002200, Seita.1G374100, Seita.4G199400, Seita.9G480300, Seita.4G192300, Seita.2G058900, Seita.5G140700, Seita.2G270600,
Seita.8G053400, Seita.9G492100, Seita.9G550700, Seita.2G377200, Seita.1G101000, Seita.2G398700, Seita.4G041800, Seita.9G473600, Seita.1G020700, Seita.9G548600, Seita.2G117800, Seita.3G122900, Seita.4G196100, Seita.4G147300, Seita.2G270500, Seita.4G083900, Seita.6G058700, Seita.7G112700, Seita.7G013100, Seita.5G427000
